Formaldehyde degradation in Nitrosococcus wardiae

Class: One-carbon metabolism. Proteins placed by automatic annotation (unreviewed entries).

Sub-pathway: formate from formaldehyde (H(4)MPT route)
Step 3 of 5: methenyltetrahydromethanopterin cyclohydrolase (EC 3.5.4.27). Genes: mch (E3U44_04675, A0A4P7BXK6)
  5,10-methenyl-5,6,7,8-tetrahydromethanopterin + H2O = N(5)-formyl-5,6,7,8-tetrahydromethanopterin + H(+) [RHEA:19053]
Step 4 of 5: formylmethanofuran--tetrahydromethanopterin N-formyltransferase (EC 2.3.1.101). Genes: fhcD (E3U44_04045, A0A4P7BUW8)
  N-formylmethanofuran + 5,6,7,8-tetrahydromethanopterin + H(+) = N(5)-formyl-5,6,7,8-tetrahydromethanopterin + methanofuran [RHEA:18061]
